A KEGG organism pathway
Organism: Mycolicibacterium crocinum (Prokaryotes > Bacteria > Actinomycetota > Mycolicibacterium)
Derived from the reference map by orthology, which does not show that the pathway is active here.

Reaction sequence 1:
Step 1: Acetyl-CoA + Oxaloacetate <=> Citrate. Citrate + CoA <=> Acetyl-CoA + H2O + Oxaloacetate (R00351, EC 2.3.3.1). Catalysed by citrate synthase: MI149_24685, MI149_24710.
Step 2: Citrate <=> Isocitrate. Citrate <=> cis-Aconitate + H2O (R01325, EC 4.2.1.3). Catalysed by aconitate hydratase: acnA (MI149_14205). Then: Isocitrate <=> cis-Aconitate + H2O (R01900, EC 4.2.1.3). Catalysed by aconitate hydratase: acnA. Alternatively: Citrate <=> Isocitrate (R01324, EC 4.2.1.3). Catalysed by aconitate hydratase: acnA.
Step 3: Isocitrate => 2-Oxoglutarate. Isocitrate + NADP+ <=> Oxalosuccinate + NADPH + H+ (R01899, EC 1.1.1.42). Catalysed by isocitrate dehydrogenase: MI149_07740. Then: Oxalosuccinate <=> 2-Oxoglutarate + CO2 (R00268, EC 1.1.1.42). Catalysed by isocitrate dehydrogenase: MI149_07740. Alternatively: Isocitrate + NADP+ <=> 2-Oxoglutarate + CO2 + NADPH + H+ (R00267, EC 1.1.1.42). Catalysed by isocitrate dehydrogenase: MI149_07740.
Step 4: 2-Oxoglutarate + Enzyme N6-(lipoyl)lysine => [Dihydrolipoyllysine-residue succinyltransferase] S-succinyldihydrolipoyllysine. 2-Oxoglutarate + Thiamin diphosphate <=> 3-Carboxy-1-hydroxypropyl-ThPP + CO2 (R00621, EC 1.2.4.2). Catalysed by multifunctional 2-oxoglutarate metabolism enzyme: MI149_22970. Then: 3-Carboxy-1-hydroxypropyl-ThPP + Enzyme N6-(lipoyl)lysine <=> [Dihydrolipoyllysine-residue succinyltransferase] S-succinyldihydrolipoyllysine + Thiamin diphosphate (R03316, EC 1.2.4.2). Catalysed by multifunctional 2-oxoglutarate metabolism enzyme: MI149_22970. Alternatively: 2-Oxoglutarate + Enzyme N6-(lipoyl)lysine <=> [Dihydrolipoyllysine-residue succinyltransferase] S-succinyldihydrolipoyllysine + CO2 (R01700, EC 1.2.4.2). Catalysed by multifunctional 2-oxoglutarate metabolism enzyme: MI149_22970.
Step 5: [Dihydrolipoyllysine-residue succinyltransferase] S-succinyldihydrolipoyllysine <=> Succinyl-CoA + Enzyme N6-(dihydrolipoyl)lysine. Succinyl-CoA + Enzyme N6-(dihydrolipoyl)lysine <=> CoA + [Dihydrolipoyllysine-residue succinyltransferase] S-succinyldihydrolipoyllysine (R02570, EC 2.3.1.61). Catalysed by multifunctional 2-oxoglutarate metabolism enzyme: MI149_22970.
Step 6: Enzyme N6-(dihydrolipoyl)lysine <=> Enzyme N6-(lipoyl)lysine. Enzyme N6-(dihydrolipoyl)lysine + NAD+ <=> Enzyme N6-(lipoyl)lysine + NADH + H+ (R07618, EC 1.8.1.4). Catalysed by dihydrolipoyl dehydrogenase: lpdA (MI149_04040).
* Alternative to steps 4-5: 2-Oxoglutarate <=> Succinyl-CoA. 2 Reduced ferredoxin + Succinyl-CoA + CO2 + 2 H+ <=> 2 Oxidized ferredoxin + 2-Oxoglutarate + CoA (R01197, EC 1.2.7.11, 1.2.7.3). Catalysed by 2-oxoglutarate/2-oxoacid ferredoxin oxidoreductase subunit alpha: MI149_20500; 2-oxoglutarate/2-oxoacid ferredoxin oxidoreductase subunit beta: MI149_20495.
Step 7: Succinyl-CoA <=> Succinate. ATP + Succinate + CoA <=> ADP + Orthophosphate + Succinyl-CoA (R00405, EC 6.2.1.5). Catalysed by succinyl-CoA synthetase alpha subunit: sucD (MI149_24125); succinyl-CoA synthetase beta subunit: sucC (MI149_24130).
Step 8: Succinate <=> Fumarate. Quinone + Succinate <=> Hydroquinone + Fumarate (R02164, EC 1.3.5.1). Catalysed by succinate dehydrogenase flavoprotein subunit: MI149_02255, sdhA (MI149_07860), MI149_00670; succinate dehydrogenase iron-sulfur subunit: MI149_02250, MI149_07855; succinate dehydrogenase cytochrome b subunit: sdhC (MI149_07870); succinate dehydrogenase membrane anchor subunit: MI149_07865.
Step 9: Fumarate <=> (S)-Malate. (S)-Malate <=> Fumarate + H2O (R01082, EC 4.2.1.2). Catalysed by fumarate hydratase, class II: MI149_06665.
Step 10: (S)-Malate => Oxaloacetate. (S)-Malate + Quinone <=> Oxaloacetate + Hydroquinone (R00361, EC 1.1.5.4). Catalysed by malate dehydrogenase (quinone): mqo (MI149_11780).

Reaction sequence 2:
Step 1: Pyruvate + Thiamin diphosphate => 2-(alpha-Hydroxyethyl)thiamine diphosphate. Pyruvate + Thiamin diphosphate <=> 2-(alpha-Hydroxyethyl)thiamine diphosphate + CO2 (R00014, EC 1.2.4.1). Catalysed by pyruvate dehydrogenase E1 component subunit alpha: pdhA (MI149_12825); pyruvate dehydrogenase E1 component subunit beta: MI149_12820; pyruvate dehydrogenase E1 component: aceE (MI149_19430).
Step 2: 2-(alpha-Hydroxyethyl)thiamine diphosphate + Enzyme N6-(lipoyl)lysine <=> [Dihydrolipoyllysine-residue acetyltransferase] S-acetyldihydrolipoyllysine + Thiamin diphosphate (R03270, EC 1.2.4.1). Catalysed by pyruvate dehydrogenase E1 component subunit alpha: pdhA; pyruvate dehydrogenase E1 component subunit beta: MI149_12820; pyruvate dehydrogenase E1 component: aceE.
Step 3: [Dihydrolipoyllysine-residue acetyltransferase] S-acetyldihydrolipoyllysine <=> Acetyl-CoA + Enzyme N6-(dihydrolipoyl)lysine. Acetyl-CoA + Enzyme N6-(dihydrolipoyl)lysine <=> CoA + [Dihydrolipoyllysine-residue acetyltransferase] S-acetyldihydrolipoyllysine (R02569, EC 2.3.1.12). Catalysed by pyruvate dehydrogenase E2 component (dihydrolipoyllysine-residue acetyltransferase): sucB (MI149_19090), MI149_12815.
* Alternative to steps 1-3: Pyruvate => Acetyl-CoA. Pyruvate + CoA + NAD+ <=> Acetyl-CoA + CO2 + NADH + H+ (R00209, EC 1.2.1.104). Catalysed by pyruvate dehydrogenase E1 component subunit alpha: pdhA; pyruvate dehydrogenase E1 component subunit beta: MI149_12820; pyruvate dehydrogenase E1 component: aceE; dihydrolipoyl dehydrogenase: lpdA; pyruvate dehydrogenase E2 component (dihydrolipoyllysine-residue acetyltransferase): sucB, MI149_12815. Alternatively: 2 Reduced ferredoxin + Acetyl-CoA + CO2 + 2 H+ <=> 2 Oxidized ferredoxin + Pyruvate + CoA (R01196, EC 1.2.7.11). Catalysed by 2-oxoglutarate/2-oxoacid ferredoxin oxidoreductase subunit alpha: MI149_20500; 2-oxoglutarate/2-oxoacid ferredoxin oxidoreductase subunit beta: MI149_20495.
Step 4: Enzyme N6-(dihydrolipoyl)lysine <=> Enzyme N6-(lipoyl)lysine. Reaction R07618 (lpdA), as in step 6 of reaction sequence 1.

Further reactions:
* Oxaloacetate => Phosphoenolpyruvate. GTP + Oxaloacetate <=> GDP + Phosphoenolpyruvate + CO2 (R00431, EC 4.1.1.32). Catalysed by phosphoenolpyruvate carboxykinase (GTP): MI149_01890.
* Oxaloacetate => Phosphoenolpyruvate. ITP + Oxaloacetate <=> IDP + Phosphoenolpyruvate + CO2 (R00726, EC 4.1.1.32). Catalysed by phosphoenolpyruvate carboxykinase (GTP): MI149_01890.
* Pyruvate => Oxaloacetate. ATP + Pyruvate + HCO3- <=> ADP + Orthophosphate + Oxaloacetate (R00344, EC 6.4.1.1). Catalysed by pyruvate carboxylase: MI149_11115.

Compounds on the reference map, across all species:
Pyruvate; Acetyl-CoA; 2-Oxoglutarate; Oxaloacetate; Succinate; Thiamin diphosphate; Phosphoenolpyruvate; Succinyl-CoA; Fumarate; (S)-Malate; Citrate; Isocitrate; cis-Aconitate; 2-(alpha-Hydroxyethyl)thiamine diphosphate; Oxalosuccinate; 3-Carboxy-1-hydroxypropyl-ThPP; Enzyme N6-(lipoyl)lysine; Enzyme N6-(dihydrolipoyl)lysine; [Dihydrolipoyllysine-residue succinyltransferase] S-succinyldihydrolipoyllysine; [Dihydrolipoyllysine-residue acetyltransferase] S-acetyldihydrolipoyllysine

The pathway described above: Citrate cycle (TCA cycle) - Mycolicibacterium crocinum
KEGG pathway mcro00020
Class: Metabolism > Carbohydrate metabolism

The citrate cycle (TCA cycle, Krebs cycle) is an important aerobic pathway for the final steps of the oxidation of carbohydrates and fatty acids. The cycle starts with acetyl-CoA, the activated form of acetate, derived from glycolysis and pyruvate oxidation for carbohydrates and from beta oxidation of fatty acids. The two-carbon acetyl group in acetyl-CoA is transferred to the four-carbon compound of oxaloacetate to form the six-carbon compound of citrate. In a series of reactions two carbons in citrate are oxidized to CO2 and the reaction pathway supplies NADH for use in the oxidative phosphorylation and other metabolic processes. The pathway also supplies important precursor metabolites including 2-oxoglutarate. At the end of the cycle the remaining four-carbon part is transformed back to oxaloacetate. According to the genome sequence data, many organisms seem to lack genes for the full cycle, but contain genes for specific segments.

Modules complete in this genome:
* Citrate cycle, first carbon oxidation, oxaloacetate => 2-oxoglutarate (M00010)
* Citrate cycle, second carbon oxidation, 2-oxoglutarate => oxaloacetate (M00011)
* Gluconeogenesis, oxaloacetate => fructose-6P (M00003)
* Citrate cycle (TCA cycle, Krebs cycle) (M00009)
* Pyruvate oxidation, pyruvate => acetyl-CoA (M00307)

Related pathways:
* Glycolysis / Gluconeogenesis; Ascorbate and aldarate metabolism; Fatty acid biosynthesis; Fatty acid degradation; Oxidative phosphorylation; Arginine biosynthesis; Alanine, aspartate and glutamate metabolism; Valine, leucine and isoleucine degradation; Tyrosine metabolism; D-Amino acid metabolism; Glyoxylate and dicarboxylate metabolism
